Tryptophan metabolism in Bacteroides acidifaciens ERR2221208
Subsystem of AGORA2 Bacteroides acidifaciens ERR2221208, a genome-scale metabolic model of Bacteroides acidifaciens ERR2221208, version 2.01. It holds 8 reactions and 7 genes.

1. anthranilate synthase, EC 4.1.3.27
   chorismate + L-glutamine → anthranilate + L-glutamate + H+ + Pyruvate  (cytosol)
   Genes: ERR2221208.contigs.RAST.CDS.2666 and ERR2221208.contigs.RAST.CDS.2665

2. anthranilate phosphoribosyltransferase, EC 2.4.2.18
   anthranilate + 5-Phospho-alpha-D-ribose 1-diphosphate → Diphosphate + N-(5-Phospho-D-ribosyl)anthranilate  (cytosol)
   Genes: ERR2221208.contigs.RAST.CDS.2667

3. phosphoribosylanthranilate isomerase, EC 5.3.1.24
   N-(5-Phospho-D-ribosyl)anthranilate ⇌ 1-(2-Carboxyphenylamino)-1-deoxy-D-ribulose 5-phosphate  (cytosol)
   Genes: ERR2221208.contigs.RAST.CDS.2669

4. indole-3-glycerol-phosphate synthase, EC 4.1.1.48
   1-(2-Carboxyphenylamino)-1-deoxy-D-ribulose 5-phosphate + H+ → C-(3-Indolyl)-glycerol 3-phosphate + CO2 + H2O  (cytosol)
   Genes: ERR2221208.contigs.RAST.CDS.2668

5. tryptophan synthase (indoleglycerol phosphate), EC 4.2.1.20
   C-(3-Indolyl)-glycerol 3-phosphate + L-serine → Glyceraldehyde 3-phosphate + H2O + L-tryptophan  (cytosol)
   Genes: ERR2221208.contigs.RAST.CDS.2670 and ERR2221208.contigs.RAST.CDS.2664

6. (1S,2R)-1-C-(indol-3-yl)glycerol 3-phosphate, EC 4.2.1.20
   C-(3-Indolyl)-glycerol 3-phosphate ⇌ Glyceraldehyde 3-phosphate + Indole  (cytosol)
   Genes: ERR2221208.contigs.RAST.CDS.2670 and ERR2221208.contigs.RAST.CDS.2664

7. tryptophan synthase (indole), EC 4.2.1.122, 4.2.1.20
   Indole + L-serine → H2O + L-tryptophan  (cytosol)
   Genes: ERR2221208.contigs.RAST.CDS.2664 and ERR2221208.contigs.RAST.CDS.2670

8. anthranilate synthase 2, EC 4.1.3.27
   chorismate + Ammonium → anthranilate + H2O + H+ + Pyruvate  (cytosol)
   Genes: ERR2221208.contigs.RAST.CDS.2665 and ERR2221208.contigs.RAST.CDS.2666